EMBL GEMs Terribacillus halophilus T h1: Pentose phosphate pathway
Organism: Terribacillus halophilus T h1
10 reactions and 9 genes.
The model file names no subsystems; reactions are grouped by the subsystem or pathway that their identifiers have in BiGG, VMH, KEGG or MetaCyc, so a group may be only a fragment of its pathway.

1. 2-dehydro-3-deoxy-phosphogluconate aldolase (EDA), EC 4.1.2.55
   2-Dehydro-3-deoxy-D-gluconate 6-phosphate → Glyceraldehyde 3-phosphate + Pyruvate  (cytosol)
   Genes: WP_077306243.1

2. Transaldolase (TALA), EC 2.2.1.2
   Glyceraldehyde 3-phosphate + Sedoheptulose 7-phosphate ⇌ D-Erythrose 4-phosphate + D-Fructose 6-phosphate  (cytosol)
   Genes: WP_077307084.1

3. Sedoheptulose 1,7-bisphosphate D-glyceraldehyde-3-phosphate-lyase (FBA3), EC 4.1.2.13
   Sedoheptulose 1,7-bisphosphate ⇌ Dihydroxyacetone phosphate + D-Erythrose 4-phosphate  (cytosol)
   Genes: WP_077310494.1

4. Transketolase (TKT2), EC 2.2.1.1
   D-Erythrose 4-phosphate + D-Xylulose 5-phosphate ⇌ D-Fructose 6-phosphate + Glyceraldehyde 3-phosphate  (cytosol)
   Genes: WP_077309363.1

5. Transketolase (TKT1), EC 2.2.1.1
   Alpha-D-Ribose 5-phosphate + D-Xylulose 5-phosphate ⇌ Glyceraldehyde 3-phosphate + Sedoheptulose 7-phosphate  (cytosol)
   Genes: WP_077309363.1

6. Phosphofructokinase (s7p) (PFK_3), EC 2.7.1.11
   ATP + Sedoheptulose 7-phosphate → ADP + H+ + Sedoheptulose 1,7-bisphosphate  (cytosol)
   Genes: WP_077307456.1

7. Glucose 6 phosphate isomerase (G6PI), EC 5.3.1.9
   D-Glucose 6-phosphate ⇌ Beta D glucose 6 phosphate  (cytosol)
   Genes: WP_077307897.1

8. Phosphogluconate dehydrogenase (GND), EC 1.1.1.44
   6-Phospho-D-gluconate + Nicotinamide adenine dinucleotide phosphate → CO2 + Nicotinamide adenine dinucleotide phosphate - reduced + D-Ribulose 5-phosphate  (cytosol)
   Genes: WP_077307381.1

9. Ribulose 5-phosphate 3-epimerase (RPE), EC 5.1.3.1
   D-Ribulose 5-phosphate ⇌ D-Xylulose 5-phosphate  (cytosol)
   Genes: WP_077309672.1

10. Ribose-5-phosphate isomerase (RPI), EC 5.3.1.6
   Alpha-D-Ribose 5-phosphate ⇌ D-Ribulose 5-phosphate  (cytosol)
   Genes: WP_077307108.1